L-ornithine biosynthesis I in Pylaiella littoralis
Subsystem of phaeogem Pylaiella littoralis, a genome-scale metabolic model of Pylaiella littoralis. It holds 5 reactions and 12 genes.

1. N2-Acetyl-L-ornithine amidohydrolase (ACETYLORNDEACET-RXN)
   N-acetyl-L-ornithine + H2O -> L-ornithine + acetate  (cytosol)
   Genes: (P_littoralis_Contig137_5_2) or (P_littoralis_Contig201_25_2)

2. N2-Acetyl-L-ornithine:2-oxoglutarate aminotransferase (ACETYLORNTRANSAM-RXN)
   N-acetyl-L-ornithine + 2-oxoglutarate <-> L-glutamate + N-acetyl-L-glutamate 5-semialdehyde  (cytosol)
   Genes: (P_littoralis_Contig32_196_2) or (P_littoralis_Contig1142_1_1)

3. N-Acetyl-L-glutamate-5-semialdehyde:NADP+ 5-oxidoreductase (N-ACETYLGLUTPREDUCT-RXN)
   N-acetyl-L-glutamate 5-semialdehyde + NADP+ + phosphate <-> H+ + N-acetylglutamyl-phosphate + NADPH  (cytosol)
   Genes: (P_littoralis_Contig74_129_3) or (P_littoralis_Contig35_173_1) or (P_littoralis_Contig624_30_2)

4. ATP:N-acetyl-L-glutamate 5-phosphotransferase (ACETYLGLUTKIN-RXN)
   N-acetyl-L-glutamate + ATP <-> N-acetylglutamyl-phosphate + ADP  (cytosol)
   Genes: (P_littoralis_Contig71_53_2) or (P_littoralis_Contig74_129_3)

5. Acetyl-CoA:L-glutamate N-acetyltransferase (N-ACETYLTRANSFER-RXN)
   L-glutamate + acetyl-CoA <-> H+ + N-acetyl-L-glutamate + CoA  (cytosol)
   Genes: (P_littoralis_Contig370_40_2) or (P_littoralis_Contig32_80_1) or (P_littoralis_Contig259_7_3) or (P_littoralis_Contig285_34_2)